A KEGG organism pathway
Organism: Eumetopias jubatus (Steller sea lion) (Eukaryotes > Animals > Mammals > Carnivora)
Genes are placed on KEGG's reference pathway by orthology. The organism may not use every step.

Reaction sequence 1
1) Palmitoyl-CoA => trans-Hexadec-2-enoyl-CoA. Palmitoyl-CoA + FAD <=> trans-Hexadec-2-enoyl-CoA + FADH2 (R01279, EC 1.3.3.6, 1.3.8.7, 1.3.8.8, 1.3.8.9). Catalysed by acyl-CoA oxidase: ACOX3 (114197905), ACOX1 (114216211); acyl-CoA dehydrogenase: ACADM (114208424); long-chain-acyl-CoA dehydrogenase: ACADL (114215908); very long chain acyl-CoA dehydrogenase: ACADVL (114225362).
2) trans-Hexadec-2-enoyl-CoA <=> (S)-3-Hydroxyhexadecanoyl-CoA. (S)-3-Hydroxyhexadecanoyl-CoA <=> trans-Hexadec-2-enoyl-CoA + H2O (R04738, EC 4.2.1.17). Catalysed by enoyl-CoA hydratase: ECHS1 (114221837); enoyl-CoA hydratase / 3-hydroxyacyl-CoA dehydrogenase / 3,2-trans-enoyl-CoA isomerase: EHHADH (114207180); enoyl-CoA hydratase / long-chain 3-hydroxyacyl-CoA dehydrogenase: HADHA (114205821).
3) (S)-3-Hydroxyhexadecanoyl-CoA <=> 3-Oxopalmitoyl-CoA. (S)-3-Hydroxyhexadecanoyl-CoA + NAD+ <=> 3-Oxopalmitoyl-CoA + NADH + H+ (R04737, EC 1.1.1.211, 1.1.1.35). Catalysed by 3-hydroxyacyl-CoA dehydrogenase: HADH (114222683); enoyl-CoA hydratase / 3-hydroxyacyl-CoA dehydrogenase / 3,2-trans-enoyl-CoA isomerase: EHHADH; enoyl-CoA hydratase / long-chain 3-hydroxyacyl-CoA dehydrogenase: HADHA.
4) 3-Oxopalmitoyl-CoA <=> Tetradecanoyl-CoA + Acetyl-CoA. Tetradecanoyl-CoA + Acetyl-CoA <=> CoA + 3-Oxopalmitoyl-CoA (R03991, EC 2.3.1.16). Catalysed by acetyl-CoA acyltransferase 2: ACAA2 (114205018); acetyl-CoA acyltransferase: HADHB (114205822); acetyl-CoA acyltransferase 1: ACAA1 (114212363).
5) Tetradecanoyl-CoA => trans-Tetradec-2-enoyl-CoA. Tetradecanoyl-CoA + FAD <=> trans-Tetradec-2-enoyl-CoA + FADH2 (R03990, EC 1.3.3.6, 1.3.8.7, 1.3.8.8, 1.3.8.9). Catalysed by acyl-CoA oxidase: ACOX3, ACOX1; acyl-CoA dehydrogenase: ACADM; long-chain-acyl-CoA dehydrogenase: ACADL; very long chain acyl-CoA dehydrogenase: ACADVL.
6) trans-Tetradec-2-enoyl-CoA <=> (S)-3-Hydroxytetradecanoyl-CoA. (S)-3-Hydroxytetradecanoyl-CoA <=> trans-Tetradec-2-enoyl-CoA + H2O (R04740, EC 4.2.1.17). Catalysed by enoyl-CoA hydratase: ECHS1; enoyl-CoA hydratase / 3-hydroxyacyl-CoA dehydrogenase / 3,2-trans-enoyl-CoA isomerase: EHHADH; enoyl-CoA hydratase / long-chain 3-hydroxyacyl-CoA dehydrogenase: HADHA.
7) (S)-3-Hydroxytetradecanoyl-CoA <=> 3-Oxotetradecanoyl-CoA. (S)-3-Hydroxytetradecanoyl-CoA + NAD+ <=> 3-Oxotetradecanoyl-CoA + NADH (R04739, EC 1.1.1.211, 1.1.1.35). Catalysed by 3-hydroxyacyl-CoA dehydrogenase: HADH; enoyl-CoA hydratase / 3-hydroxyacyl-CoA dehydrogenase / 3,2-trans-enoyl-CoA isomerase: EHHADH; enoyl-CoA hydratase / long-chain 3-hydroxyacyl-CoA dehydrogenase: HADHA.
8) 3-Oxotetradecanoyl-CoA <=> Lauroyl-CoA + Acetyl-CoA. Lauroyl-CoA + Acetyl-CoA <=> CoA + 3-Oxotetradecanoyl-CoA (R03858, EC 2.3.1.16). Catalysed by acetyl-CoA acyltransferase 2: ACAA2; acetyl-CoA acyltransferase: HADHB; acetyl-CoA acyltransferase 1: ACAA1.
9) Lauroyl-CoA => 2-trans-Dodecenoyl-CoA. Lauroyl-CoA + FAD <=> 2-trans-Dodecenoyl-CoA + FADH2 (R03857, EC 1.3.3.6, 1.3.8.7, 1.3.8.8). Catalysed by acyl-CoA oxidase: ACOX3, ACOX1; acyl-CoA dehydrogenase: ACADM; long-chain-acyl-CoA dehydrogenase: ACADL.
10) 2-trans-Dodecenoyl-CoA <=> (S)-3-Hydroxydodecanoyl-CoA. (S)-3-Hydroxydodecanoyl-CoA <=> 2-trans-Dodecenoyl-CoA + H2O (R04170, EC 4.2.1.17). Catalysed by enoyl-CoA hydratase: ECHS1; enoyl-CoA hydratase / 3-hydroxyacyl-CoA dehydrogenase / 3,2-trans-enoyl-CoA isomerase: EHHADH; enoyl-CoA hydratase / long-chain 3-hydroxyacyl-CoA dehydrogenase: HADHA.
11) (S)-3-Hydroxydodecanoyl-CoA <=> 3-Oxododecanoyl-CoA. (S)-3-Hydroxydodecanoyl-CoA + NAD+ <=> 3-Oxododecanoyl-CoA + NADH + H+ (R04741, EC 1.1.1.211, 1.1.1.35). Catalysed by 3-hydroxyacyl-CoA dehydrogenase: HADH; enoyl-CoA hydratase / 3-hydroxyacyl-CoA dehydrogenase / 3,2-trans-enoyl-CoA isomerase: EHHADH; enoyl-CoA hydratase / long-chain 3-hydroxyacyl-CoA dehydrogenase: HADHA.
12) 3-Oxododecanoyl-CoA <=> Decanoyl-CoA + Acetyl-CoA. Decanoyl-CoA + Acetyl-CoA <=> CoA + 3-Oxododecanoyl-CoA (R04742, EC 2.3.1.16). Catalysed by acetyl-CoA acyltransferase 2: ACAA2; acetyl-CoA acyltransferase: HADHB; acetyl-CoA acyltransferase 1: ACAA1.
13) Decanoyl-CoA => trans-Dec-2-enoyl-CoA. Decanoyl-CoA + FAD <=> trans-Dec-2-enoyl-CoA + FADH2 (R04754, EC 1.3.3.6, 1.3.8.7, 1.3.8.8). Catalysed by acyl-CoA oxidase: ACOX3, ACOX1; acyl-CoA dehydrogenase: ACADM; long-chain-acyl-CoA dehydrogenase: ACADL.
14) trans-Dec-2-enoyl-CoA <=> (S)-Hydroxydecanoyl-CoA. (S)-Hydroxydecanoyl-CoA <=> trans-Dec-2-enoyl-CoA + H2O (R04744, EC 4.2.1.17). Catalysed by enoyl-CoA hydratase: ECHS1; enoyl-CoA hydratase / 3-hydroxyacyl-CoA dehydrogenase / 3,2-trans-enoyl-CoA isomerase: EHHADH; enoyl-CoA hydratase / long-chain 3-hydroxyacyl-CoA dehydrogenase: HADHA.
15) (S)-Hydroxydecanoyl-CoA <=> 3-Oxodecanoyl-CoA. (S)-Hydroxydecanoyl-CoA + NAD+ <=> 3-Oxodecanoyl-CoA + NADH + H+ (R04743, EC 1.1.1.211, 1.1.1.35). Catalysed by 3-hydroxyacyl-CoA dehydrogenase: HADH; enoyl-CoA hydratase / 3-hydroxyacyl-CoA dehydrogenase / 3,2-trans-enoyl-CoA isomerase: EHHADH; enoyl-CoA hydratase / long-chain 3-hydroxyacyl-CoA dehydrogenase: HADHA.
16) 3-Oxodecanoyl-CoA <=> Octanoyl-CoA + Acetyl-CoA. Octanoyl-CoA + Acetyl-CoA <=> CoA + 3-Oxodecanoyl-CoA (R03778, EC 2.3.1.16). Catalysed by acetyl-CoA acyltransferase 2: ACAA2; acetyl-CoA acyltransferase: HADHB; acetyl-CoA acyltransferase 1: ACAA1.
17) Octanoyl-CoA => trans-Oct-2-enoyl-CoA. Octanoyl-CoA + FAD <=> trans-Oct-2-enoyl-CoA + FADH2 (R03777, EC 1.3.3.6, 1.3.8.7, 1.3.8.8). Catalysed by acyl-CoA oxidase: ACOX3, ACOX1; acyl-CoA dehydrogenase: ACADM; long-chain-acyl-CoA dehydrogenase: ACADL.
18) trans-Oct-2-enoyl-CoA <=> (S)-3-Hydroxyoctanoyl-CoA. (S)-3-Hydroxyoctanoyl-CoA <=> trans-Oct-2-enoyl-CoA + H2O (R04746, EC 4.2.1.17). Catalysed by enoyl-CoA hydratase: ECHS1; enoyl-CoA hydratase / 3-hydroxyacyl-CoA dehydrogenase / 3,2-trans-enoyl-CoA isomerase: EHHADH; enoyl-CoA hydratase / long-chain 3-hydroxyacyl-CoA dehydrogenase: HADHA.
19) (S)-3-Hydroxyoctanoyl-CoA <=> 3-Oxooctanoyl-CoA. (S)-3-Hydroxyoctanoyl-CoA + NAD+ <=> 3-Oxooctanoyl-CoA + NADH + H+ (R04745, EC 1.1.1.211, 1.1.1.35). Catalysed by 3-hydroxyacyl-CoA dehydrogenase: HADH; enoyl-CoA hydratase / 3-hydroxyacyl-CoA dehydrogenase / 3,2-trans-enoyl-CoA isomerase: EHHADH; enoyl-CoA hydratase / long-chain 3-hydroxyacyl-CoA dehydrogenase: HADHA.
20) 3-Oxooctanoyl-CoA <=> Hexanoyl-CoA + Acetyl-CoA. Hexanoyl-CoA + Acetyl-CoA <=> CoA + 3-Oxooctanoyl-CoA (R04747, EC 2.3.1.16). Catalysed by acetyl-CoA acyltransferase 2: ACAA2; acetyl-CoA acyltransferase: HADHB; acetyl-CoA acyltransferase 1: ACAA1.
21) Hexanoyl-CoA => trans-Hex-2-enoyl-CoA. Hexanoyl-CoA + FAD <=> trans-Hex-2-enoyl-CoA + FADH2 (R04751, EC 1.3.3.6, 1.3.8.1, 1.3.8.5, 1.3.8.7, 1.3.8.8). Catalysed by acyl-CoA oxidase: ACOX3, ACOX1; butyryl-CoA dehydrogenase: ACADS (114219174); acyl-CoA dehydrogenase: ACADM; long-chain-acyl-CoA dehydrogenase: ACADL; short-chain 2-methylacyl-CoA dehydrogenase: ACADSB (114221858).
22) trans-Hex-2-enoyl-CoA <=> (S)-Hydroxyhexanoyl-CoA. (S)-Hydroxyhexanoyl-CoA <=> trans-Hex-2-enoyl-CoA + H2O (R04749, EC 4.2.1.17). Catalysed by enoyl-CoA hydratase: ECHS1; enoyl-CoA hydratase / 3-hydroxyacyl-CoA dehydrogenase / 3,2-trans-enoyl-CoA isomerase: EHHADH; enoyl-CoA hydratase / long-chain 3-hydroxyacyl-CoA dehydrogenase: HADHA.
23) (S)-Hydroxyhexanoyl-CoA <=> 3-Oxohexanoyl-CoA. (S)-Hydroxyhexanoyl-CoA + NAD+ <=> 3-Oxohexanoyl-CoA + NADH + H+ (R04748, EC 1.1.1.211, 1.1.1.35). Catalysed by 3-hydroxyacyl-CoA dehydrogenase: HADH; enoyl-CoA hydratase / 3-hydroxyacyl-CoA dehydrogenase / 3,2-trans-enoyl-CoA isomerase: EHHADH; enoyl-CoA hydratase / long-chain 3-hydroxyacyl-CoA dehydrogenase: HADHA.
24) 3-Oxohexanoyl-CoA <=> Butanoyl-CoA + Acetyl-CoA. Acetyl-CoA + Butanoyl-CoA <=> CoA + 3-Oxohexanoyl-CoA (R01177, EC 2.3.1.16, 2.3.1.9). Catalysed by acetyl-CoA C-acetyltransferase: ACAT2 (114209259), ACAT1 (114211295); acetyl-CoA acyltransferase 2: ACAA2; acetyl-CoA acyltransferase: HADHB; acetyl-CoA acyltransferase 1: ACAA1.
25) Butanoyl-CoA => Crotonoyl-CoA. Butanoyl-CoA + FAD <=> FADH2 + Crotonoyl-CoA (R01175, EC 1.3.3.6, 1.3.8.1, 1.3.8.7). Catalysed by acyl-CoA oxidase: ACOX3, ACOX1; butyryl-CoA dehydrogenase: ACADS; acyl-CoA dehydrogenase: ACADM; short-chain 2-methylacyl-CoA dehydrogenase: ACADSB.
26) Crotonoyl-CoA <=> (S)-3-Hydroxybutanoyl-CoA. (S)-3-Hydroxybutanoyl-CoA <=> Crotonoyl-CoA + H2O (R03026, EC 4.2.1.17). Catalysed by enoyl-CoA hydratase: ECHS1; enoyl-CoA hydratase / 3-hydroxyacyl-CoA dehydrogenase / 3,2-trans-enoyl-CoA isomerase: EHHADH; enoyl-CoA hydratase / long-chain 3-hydroxyacyl-CoA dehydrogenase: HADHA.
27) (S)-3-Hydroxybutanoyl-CoA <=> Acetoacetyl-CoA. (S)-3-Hydroxybutanoyl-CoA + NAD+ <=> Acetoacetyl-CoA + NADH + H+ (R01975, EC 1.1.1.35). Catalysed by 3-hydroxyacyl-CoA dehydrogenase: HADH; enoyl-CoA hydratase / 3-hydroxyacyl-CoA dehydrogenase / 3,2-trans-enoyl-CoA isomerase: EHHADH.
28) Acetoacetyl-CoA <=> Acetyl-CoA. 2 Acetyl-CoA <=> CoA + Acetoacetyl-CoA (R00238, EC 2.3.1.16, 2.3.1.9). Catalysed by acetyl-CoA C-acetyltransferase: ACAT2, ACAT1; acetyl-CoA acyltransferase 2: ACAA2; acetyl-CoA acyltransferase: HADHB; acetyl-CoA acyltransferase 1: ACAA1.

Further reactions
* Hexadecanoic acid <=> Palmitoyl-CoA. ATP + Hexadecanoic acid + CoA <=> AMP + Palmitoyl-CoA + Diphosphate (R01280, EC 6.2.1.3). Catalysed by long-chain-fatty-acid---CoA ligase: ACSL4 (114198328), ACSL5 (114200032), ACSL1 (114206072), ACSL6 (114209511), ACSL3 (114210769); long-chain-fatty-acid---CoA ligase: ACSBG1 (114201264), 114226107, 114226108.
* L-Palmitoylcarnitine => Palmitoyl-CoA. Palmitoyl-CoA + L-Carnitine <=> CoA + L-Palmitoylcarnitine (R01923, EC 2.3.1.21). Catalysed by carnitine O-palmitoyltransferase 1, liver isoform: CPT1A (114220165); carnitine O-palmitoyltransferase 2: CPT2 (114212164); carnitine O-palmitoyltransferase 1, muscle isoform: CPT1B (114218406); carnitine O-palmitoyltransferase 1, brain isoform: CPT1C (114199644).
* Glutaryl-CoA => Crotonoyl-CoA. Glutaryl-CoA + FAD <=> FADH2 + Crotonoyl-CoA + CO2 (R02487, EC 1.3.8.6). Catalysed by glutaryl-CoA dehydrogenase: GCDH (114197768).
* cis,cis-3,6-Dodecadienoyl-CoA <=> trans,cis-Lauro-2,6-dienoyl-CoA (R04756, EC 5.3.3.8). Catalysed by enoyl-CoA hydratase / 3-hydroxyacyl-CoA dehydrogenase / 3,2-trans-enoyl-CoA isomerase: EHHADH; Delta3-Delta2-enoyl-CoA isomerase: ECI1 (114215528); Delta3-Delta2-enoyl-CoA isomerase: ECI2 (114223855).
* Primary alcohol <=> Aldehyde. Primary alcohol + NAD+ <=> Aldehyde + NADH + H+ (R00623, EC 1.1.1.1). Catalysed by S-(hydroxymethyl)glutathione dehydrogenase / alcohol dehydrogenase: 114203126, 114203129; alcohol dehydrogenase 1/7: 114202984, 114202985; alcohol dehydrogenase 6: 114202912, 114202915; alcohol dehydrogenase 4: 114202910, 114202913.
* Aldehyde <=> Fatty acid. Aldehyde + NAD+ + H2O <=> Fatty acid + NADH + H+ (R00631, EC 1.2.1.3). Catalysed by aldehyde dehydrogenase (NAD+): ALDH3A2 (114198199), ALDH16A1 (114199647), ALDH1B1 (114213574), 114217289, 114218492, 114219023, ALDH2 (114219083), 114224513; aldehyde dehydrogenase family 9 member A1: ALDH9A1 (114210485); aldehyde dehydrogenase family 7 member A1: ALDH7A1 (114209580).
* Fatty acid => omega-Hydroxy fatty acid. Fatty acid + Oxygen + [Reduced NADPH---hemoprotein reductase] <=> omega-Hydroxy fatty acid + [Oxidized NADPH---hemoprotein reductase] + H2O (R01348, EC 1.14.14.80). Catalysed by long-chain fatty acid omega-monooxygenase: CYP2U1 (114222636).

This pathway is Fatty acid degradation - Eumetopias jubatus (Steller sea lion).
KEGG pathway eju00071
Class: Metabolism > Lipid metabolism

Modules complete in this genome
* beta-Oxidation, acyl-CoA synthesis (M00086)
* beta-Oxidation (M00087)
